Menaquinone biosynthesis in Owenia fusiformis

Class: Quinol/quinone metabolism. Proteins placed by automatic annotation (unreviewed entries).

Other members. Genes: OFUS_LOCUS3077 (A0A8J1TPQ2)
